choline biosynthesis I

Organism: Miscanthus sinensis
Source: MsinensisCyc enzyme list, placed on PMN pathways by enzyme name (computationally predicted pathway/genome database)

Reactions in order:
1. H+ + L-serine => ethanolamine + CO2 (EC 4.1.1; RXN-5641)
   no enzyme is linked to this step in the database
2. ethanolamine + ATP => H+ + O-phosphoethanolamine + ADP (EC 2.7.1.82; ETHANOLAMINE-KINASE-RXN)
   enzyme: ethanolamine kinase, encoded by Misin02G431100, MisinT560800, Misin05G044600, Misin05G044500, Misin05G255700, Misin05G042900, Misin04G198800, Misin03G179400, Misin10G021700, Misin09G156000, Misin06G212900, MisinT519800, Misin06G230800, Misin17G214600, Misin16G212300
3. S-adenosyl-L-methionine + O-phosphoethanolamine => H+ + S-adenosyl-L-homocysteine + N-methylethanolamine phosphate (EC 2.1.1.103; 2.1.1.103-RXN)
   enzyme: phosphoethanolamine N-methyltransferase, encoded by Misin16G220900, Misin06G247500, Misin11G187900, Misin02G194100, Misin06G349200, Misin05G340100, Misin05G239800, Misin05G240000, Misin19G253300, Misin01G202200, Misin17G124600, Misin06G321600, Misin17G224100
4. S-adenosyl-L-methionine + N-methylethanolamine phosphate => H+ + N-dimethylethanolamine phosphate + S-adenosyl-L-homocysteine (EC 2.1.1.103; RXN-5642)
   no enzyme is linked to this step in the database
5. S-adenosyl-L-methionine + N-dimethylethanolamine phosphate => H+ + phosphocholine + S-adenosyl-L-homocysteine (EC 2.1.1.103; RXN-5643)
   no enzyme is linked to this step in the database
6. phosphocholine + H2O => choline + phosphate (EC 3.1.3.75; RXN-5647; location: periplasm (sensu Gram-negative Bacteria))
   no enzyme is linked to this step in the database

Genes (28): Misin02G431100, MisinT560800, Misin05G044600, Misin05G044500, Misin05G255700, Misin05G042900, Misin04G198800, Misin03G179400, Misin10G021700, Misin09G156000, Misin06G212900, MisinT519800, Misin06G230800, Misin17G214600, Misin16G212300, Misin16G220900, Misin06G247500, Misin11G187900, Misin02G194100, Misin06G349200, Misin05G340100, Misin05G239800, Misin05G240000, Misin19G253300, Misin01G202200, Misin17G124600, Misin06G321600, Misin17G224100

Identifier: PWY-3385
Pathway class: Choline Biosynthesis
Part of: superpathway of choline biosynthesis
Linked pathways: phosphocholine -> choline biosynthesis III; choline -> glycine betaine biosynthesis III (plants)
Evidence in the reference record: computational
References: PMID 7748903

Summary (from the reference record of this pathway):
General information: Choline is a fundamental metabolite in plants because of its contribution to the synthesis of the membrane phospholipid phosphatidylcholine, which accounts for 40 to 60% of lipids in non-plastid plant membranes [PMID 12215503]. Choline is also a precursor for the formation of glycine betaine (glycine betaine biosynthesis III (plants)) in certain plants such as spinach, where this osmoprotectant is accumulated and confers also tolerance to salinity, drought, and other environmental stresses. In addition choline has been recognized as an essential nutrient for humans [PMID 11481443]. The choline biosynthetic pathway enables plants to decouple choline synthesis from lipid metabolism (Kennedy pathway - diacylglycerol and triacylglycerol biosynthesis) and provides them with the metabolic flexibility to adapt to environmental conditions where large and variable amounts of choline are beneficial for survival [PMID 11461929]. Pathway information: The first step in choline biosynthesis is the direct decarboxylation of serine to ethanolamine [PMID 11461929], which is catalyzed by a serine decarboxylase unique to plants [PMID 14634155]. Ethanolamine is widely recognized as the entrance compound to choline biosynthesis. The synthesis of choline from ethanolamine may take place at three parallel pathways, where three consecutive N-methylation steps are carried out either on free bases, phospho-bases, or phosphatidyl-bases [PMID 11481443]. Although choline biosynthesis accommodates different pathways in plants, most of them share the enzymatic step forming phosphoethanolamine. The N-methylation, catalyzed by the phosphoethanolamine N-methyltransferase (PEAMT), is considered to be the committing step exerting a major control over flux throughout the pathway. It has been demonstrated that the PEAMT of spinach catalyzes all three N-methylations necessary to yield phosphocholine. The confirmed intermediates of this pathway have been determined as monomethyl- and dimethylphosphoethanolamine [PMID 10799484]. However, Weretilnyk and coworkers [PMID 12228655] argued that the N-methylation of those three steps may be exercised by two different enzymes as they found a different behavior of the enzyme(s) in response to different light settings. The pathway displayed (methylation pathway) represents the main biosynthetic route as found in the chenopods family. The N-methylation may also occur species-specific on the free-base level or the phosphatidyl-base level as shown for soybean, castor bean and barley. Consequently, it has been assumed that the reactions embedded in the nucleotide and methylation pathways may be two characteristics of one overall phosphoaminoalcohol pathway for the formation of phosphatidylcholine in plants. The further metabolic fate of phosphocholine is also species-specific. Phosphocholine can either be directly dephosphorylated to release choline as observed in spinach [PMID 12232019] or incorporated into phosphatidylcholine with the subsequent release of choline, as in tobacco [PMID 10806254]. It has also been suggested that the hydrolization of sinapine yielding sinapic acid and cholin (sinapate ester biosynthesis) may contribute to the content of free choline in plants. The biosynthesis of choline appears to be regulated by a feedback response of phosphocholine inhibiting its own synthesis by decreasing N-methyltransferase (PEAMT) activities involved in the pathway [PMID 10799484]. Pre-growth of carrot and soybean suspension cells as well as Lemna paucicostata in choline enriched culture medium caused a significant decrease of methylated derivatives of phosphoethanolamine. In contrast, the activity of PEAMT was considerably increased when plants were exposed to salt stress [PMID 10799484] [PMID 12232019], which is consistent with the high demand for choline as osmoprotectant precursor in such plants.
